AMP biosynthesis via salvage pathway in Marilutibacter spongiae

Class: Purine metabolism. Proteins placed by automatic annotation (unreviewed entries).

Sub-pathway: AMP from ADP
Step 1 of 1: adenylate kinase (EC 2.7.4.3). Genes: adk (H4F98_13845, A0A7W3Y6V7)
  AMP + ATP = 2 ADP [RHEA:12973]

Sub-pathway: AMP from adenine
Step 1 of 1: adenine phosphoribosyltransferase (EC 2.4.2.7). Genes: apt (H4F98_03185, A0A7W3TJN6)
  AMP + diphosphate = 5-phospho-alpha-D-ribose 1-diphosphate + adenine [RHEA:16609]
